L-proline biosynthesis in Paragemmobacter aquarius

Class: Amino-acid biosynthesis. Proteins placed by automatic annotation (unreviewed entries).

Sub-pathway: L-glutamate 5-semialdehyde from L-glutamate
Step 1 of 2: glutamate 5-kinase (EC 2.7.2.11). Genes: proB (HYN69_06400, A0A2S0UK69)
  L-glutamate + ATP = L-glutamyl 5-phosphate + ADP [RHEA:14877]
Step 2 of 2: glutamate-5-semialdehyde dehydrogenase (EC 1.2.1.41). Genes: proA (HYN69_06405, A0A2S0UK57)
  L-glutamate 5-semialdehyde + phosphate + NADP(+) = L-glutamyl 5-phosphate + NADPH + H(+) [RHEA:19541]

Sub-pathway: L-proline from L-glutamate 5-semialdehyde
Step 1 of 1: pyrroline-5-carboxylate reductase (EC 1.5.1.2). Genes: proC (HYN69_15795, A0A2S0UPM3)
  L-proline + NAD(+) = (S)-1-pyrroline-5-carboxylate + NADH + 2 H(+) [RHEA:14105]
  L-proline + NADP(+) = (S)-1-pyrroline-5-carboxylate + NADPH + 2 H(+) [RHEA:14109]
